# Galactose metabolism - Oerskovia sp. KBS0722
KEGG pathway oek00052
Organism: Oerskovia sp. KBS0722 (Prokaryotes > Bacteria > Actinomycetota > Oerskovia)
The steps and any description are KEGG's general ones. This genome's genes are matched to them by orthology.
Class: Metabolism > Carbohydrate metabolism

[UDP-Galf biosynthesis, UDP-Glc => UDP-Galf (module M01004, complete in this genome)]
Step 1: UDP-glucose <=> UDP-alpha-D-galactose (R00291, EC 5.1.3.2). Catalysed by UDP-glucose 4-epimerase: FFI11_000625, galE (FFI11_006285), FFI11_009595.
Step 2: UDP-alpha-D-galactose <=> UDP-alpha-D-galactofuranose (R00505, EC 5.4.99.9). Catalysed by UDP-galactopyranose mutase: glf (FFI11_018160).

[Galactose degradation, Leloir pathway, galactose => alpha-D-glucose-1P (module M00632, partly present)]
Step 1: D-Galactose <=> alpha-D-Galactose (R10619, EC 5.1.3.3). Catalysed by aldose 1-epimerase: FFI11_009615, FFI11_017790.
Step 2: alpha-D-Galactose => alpha-D-Galactose 1-phosphate. Reaction R01092. No gene is listed for this step.
Step 3: alpha-D-Galactose 1-phosphate + UDP-glucose <=> UDP-alpha-D-galactose + D-Glucose 1-phosphate. UDP-glucose + alpha-D-Galactose 1-phosphate <=> D-Glucose 1-phosphate + UDP-alpha-D-galactose (R00955, EC 2.7.7.12). Catalysed by UDPglucose--hexose-1-phosphate uridylyltransferase: galK (FFI11_009320).
Step 4: UDP-alpha-D-galactose <=> UDP-glucose. Reaction R00291 (FFI11_000625, galE, FFI11_009595), as in step 1 of module M01004.

[Further reactions]
D-Tagatose 6-phosphate <=> D-Tagatose 1,6-bisphosphate. D-Tagatose 6-phosphate + ATP <=> D-Tagatose 1,6-bisphosphate + ADP (R03236, EC 2.7.1.11). Catalysed by ATP-dependent phosphofructokinase / diphosphate-dependent phosphofructokinase: FFI11_012960.
alpha-D-Glucose <=> alpha-D-Glucose 6-phosphate. ATP + alpha-D-Glucose <=> ADP + alpha-D-Glucose 6-phosphate (R01786, EC 2.7.1.2). Catalysed by glucokinase: FFI11_009400, FFI11_013335, FFI11_014685, FFI11_015845, FFI11_016250.
Galactan => D-Galactose. Galactan + H2O <=> D-Galactose + Galactan (R01105, EC 3.2.1.23). Catalysed by beta-galactosidase: FFI11_001305, FFI11_002440.
alpha-D-Galactosyl-(1->3)-1D-myo-inositol <=> D-Galactose + myo-Inositol. alpha-D-Galactosyl-(1->3)-1D-myo-inositol + H2O <=> myo-Inositol + D-Galactose (R01194, EC 3.2.1.22). Catalysed by alpha-galactosidase: FFI11_001295.
Raffinose => Sucrose. Raffinose + H2O <=> D-Galactose + Sucrose (R01103, EC 3.2.1.22). Catalysed by alpha-galactosidase: FFI11_001295.
Sucrose => D-Glucose + D-Fructose. Sucrose + H2O <=> D-Fructose + D-Glucose (R00801, EC 3.2.1.20). Catalysed by alpha-glucosidase: FFI11_015525, FFI11_015550, FFI11_018355.
Melibiose => D-Galactose + D-Glucose. Melibiose + H2O <=> D-Galactose + D-Glucose (R01101, EC 3.2.1.22). Catalysed by alpha-galactosidase: FFI11_001295.
Stachyose => D-Galactose + Raffinose. Stachyose + H2O <=> Raffinose + D-Galactose (R03634, EC 3.2.1.22). Catalysed by alpha-galactosidase: FFI11_001295.
D-Gal alpha 1->6D-Gal alpha 1->6D-Glucose => Melibiose + D-Galactose. D-Gal alpha 1->6D-Gal alpha 1->6D-Glucose + H2O <=> D-Galactose + Melibiose (R05549, EC 3.2.1.22). Catalysed by alpha-galactosidase: FFI11_001295.
D-Glucose 1-phosphate <=> UDP-glucose. UTP + D-Glucose 1-phosphate <=> Diphosphate + UDP-glucose (R00289, EC 2.7.7.9). Catalysed by UTP--glucose-1-phosphate uridylyltransferase: FFI11_013495.
D-Glucose 1-phosphate <=> alpha-D-Glucose 6-phosphate (R00959, EC 5.4.2.2). Catalysed by phosphoglucomutase: FFI11_005260.
3-beta-D-Galactosyl-sn-glycerol <=> Glycerol + D-Galactose. 3-beta-D-Galactosyl-sn-glycerol + H2O <=> D-Galactose + Glycerol (R01104, EC 3.2.1.22). Catalysed by alpha-galactosidase: FFI11_001295.
Epimelibiose <=> D-Mannose + D-Galactose. Epimelibiose + H2O <=> D-Mannose + D-Galactose (R01329, EC 3.2.1.22). Catalysed by alpha-galactosidase: FFI11_001295.
Melibiitol <=> D-Sorbitol + D-Galactose. Melibiitol + H2O <=> D-Sorbitol + D-Galactose (R02926, EC 3.2.1.22). Catalysed by alpha-galactosidase: FFI11_001295.

[Modules complete in this genome]
UDP-Galf biosynthesis, UDP-Glc => UDP-Galf (M01004)
